Organism: Marinobacter profundi. Proteins placed by automatic annotation (unreviewed entries).

Sub-pathway: (S)-tetrahydrodipicolinate from L-aspartate
Step 1 of 4: aspartate kinase (EC 2.7.2.4). Genes: CLH61_01375 (A0A2G1UQI9)
  L-aspartate + ATP = 4-phospho-L-aspartate + ADP [RHEA:23776]
Step 2 of 4: aspartate-semialdehyde dehydrogenase (EC 1.2.1.11). Genes: asd (CLH61_03400, A0A2G1UP07)
  L-aspartate 4-semialdehyde + phosphate + NADP(+) = 4-phospho-L-aspartate + NADPH + H(+) [RHEA:24284]
Step 3 of 4: 4-hydroxy-tetrahydrodipicolinate synthase (EC 4.3.3.7). Genes: dapA (CLH61_03975, A0A2G1UPA1)
  L-aspartate 4-semialdehyde + pyruvate = (2S,4S)-4-hydroxy-2,3,4,5-tetrahydrodipicolinate + H2O + H(+) [RHEA:34171]
Step 4 of 4: 4-hydroxy-tetrahydrodipicolinate reductase (EC 1.17.1.8). Genes: dapB (CLH61_05705, A0A2G1UMJ7)
  (S)-2,3,4,5-tetrahydrodipicolinate + NAD(+) + H2O = (2S,4S)-4-hydroxy-2,3,4,5-tetrahydrodipicolinate + NADH + H(+) [RHEA:35323]
  (S)-2,3,4,5-tetrahydrodipicolinate + NADP(+) + H2O = (2S,4S)-4-hydroxy-2,3,4,5-tetrahydrodipicolinate + NADPH + H(+) [RHEA:35331]

Sub-pathway: LL-2,6-diaminopimelate from (S)-tetrahydrodipicolinate (succinylase route)
Step 1 of 3: 2,3,4,5-tetrahydropyridine-2,6-dicarboxylate N-succinyltransferase (EC 2.3.1.117). Genes: dapD (CLH61_05400, A0A2G1UPV6)
  (S)-2,3,4,5-tetrahydrodipicolinate + succinyl-CoA + H2O = (S)-2-succinylamino-6-oxoheptanedioate + CoA [RHEA:17325]
Step 3 of 3: succinyl-diaminopimelate desuccinylase (EC 3.5.1.18). Genes: dapE (CLH61_05405, A0A2G1UPZ1)
  N-succinyl-(2S,6S)-2,6-diaminopimelate + H2O = (2S,6S)-2,6-diaminopimelate + succinate [RHEA:22608]

Sub-pathway: DL-2,6-diaminopimelate from LL-2,6-diaminopimelate
Step 1 of 1: diaminopimelate epimerase (EC 5.1.1.7). Genes: dapF (CLH61_12705, A0A2G1UJL6)
  (2S,6S)-2,6-diaminopimelate = meso-2,6-diaminopimelate [RHEA:15393]

Sub-pathway: L-lysine from DL-2,6-diaminopimelate
Step 1 of 1: diaminopimelate decarboxylase (EC 4.1.1.20). Genes: lysA (CLH61_12700, A0A2G1UJL7)
  meso-2,6-diaminopimelate + H(+) = L-lysine + CO2 [RHEA:15101]

Pathway: L-lysine biosynthesis via DAP pathway (amino-acid biosynthesis) in Marinobacter profundi.
